# Protein translocation > nucleus

Organism: Manihot esculenta
Source: MapMan bin assignment (MapMan store resource 540)

Protein translocation > nucleus > nuclear pore complex (NPC) (34):
LOC110600866, LOC110601251, LOC110601863, LOC110603690, LOC110603901, LOC110604541, LOC110609358, LOC110610188, LOC110612144, LOC110612832, LOC110612841, LOC110613074, LOC110613690, LOC110613817, LOC110615145, LOC110615646, LOC110619020, LOC110624036, LOC110624938, LOC110624975, LOC110625571, LOC110625789, LOC110626255, LOC110626740, LOC110627722,
LOC110628075, LOC110629296, LOC110629360, LOC110630166, LOC110630330, LOC110630774, manes.01g002100, manes.08g129200, manes.17g112100

Protein translocation > nucleus > nucleocytoplasmic transport (50):
- LOC110602213 (RAN GTPase-activating protein 2)
- LOC110625744 (importin subunit beta-1)
- LOC110626322 (transportin-1)
- LOC110615748 (importin subunit alpha)
- LOC110615717 (transportin-1)
- LOC110611756 (RAN GTPase-activating protein 1)
- LOC110628681 (nuclear transport factor 2B)
- LOC110617455 (importin-9)
- LOC110622975 (importin subunit alpha-2)
- LOC110629064 (importin subunit alpha)
- LOC110611817 (importin subunit alpha-2)
- LOC110613346 (transportin MOS14)
- LOC110626572 (exportin-7)
- LOC110622041 (importin subunit beta-1)
- LOC110625764 (importin subunit beta-1)
- LOC110622147 (protein HASTY 1)
- LOC110601358 (importin beta-like SAD2)
- LOC110621778 (protein EXPORTIN 1A)
- LOC110628327 (importin subunit alpha)
- LOC110610979 (importin-4)
- LOC110614301 (importin subunit beta-1)
- LOC110606981 (ran-binding protein 1 homolog a)
- LOC110622707 (importin-5)
- LOC110627315 (importin-5-like)
- LOC110629970 (nuclear transport factor 2B)
- LOC110628779 (importin subunit alpha)
- LOC110610650 (RAN GTPase-activating protein 2)
- LOC110615954 (exportin-2)
- LOC110603316 (GTP-binding nuclear protein Ran-3)
- LOC110623057 (importin subunit alpha-4)
- LOC110627649 (importin-5)
- LOC110612706 (exportin-7)
- LOC110626738 (exportin-T)
- LOC110621257 (importin subunit alpha-9)
- LOC110622602 (importin-11)
- LOC122722127 (GTP-binding nuclear protein Ran-3)
- LOC110601741 (importin-5)
- LOC110621229 (ran-binding protein 1 homolog b)
- LOC110623467 (ran-binding protein 1 homolog b)
- LOC110620999 (importin subunit beta-1)
- LOC110603438 (nuclear transport factor 2B)
- LOC110618082 (GTP-binding nuclear protein Ran-3)
- LOC110614491 (exportin-2)
- LOC110623806 (protein EXPORTIN 1A)
- LOC110623680 (exportin-4)
- LOC110600241 (GTP-binding nuclear protein Ran-3)
- LOC110615684 (RAN GTPase-activating protein 1)
- LOC110617434 (transportin MOS14)
- LOC110621499 (importin subunit alpha-4)
- LOC110620862 (importin subunit alpha-2)

Identifier: 23.5
Parent bin: Protein translocation
Child terms with annotated genes: Protein translocation > nucleus > nuclear pore complex (NPC) (34); Protein translocation > nucleus > nucleocytoplasmic transport (50)
